Cell wall organisation > cellulose > cellulose synthase complex (CSC) > microtubule-dependent CSC insertion
Allium sativum, MapMan bin assignment (PLAZA 5.0)

Identifier: 21.1.1.4
Parent bin: Cell wall organisation > cellulose > cellulose synthase complex (CSC)
Child terms with annotated genes: Cell wall organisation > cellulose > cellulose synthase complex (CSC) > microtubule-dependent CSC insertion > microtubule-interacting protein (CC) (1); Cell wall organisation > cellulose > cellulose synthase complex (CSC) > microtubule-dependent CSC insertion > regulatory protein (CSI) (2); Cell wall organisation > cellulose > cellulose synthase complex (CSC) > microtubule-dependent CSC insertion > regulatory protein (CMU) (3); Cell wall organisation > cellulose > cellulose synthase complex (CSC) > microtubule-dependent CSC insertion > matrix polysaccharide-trafficking kinesin (FRA) (1)

Cell wall organisation > cellulose > cellulose synthase complex (CSC) > microtubule-dependent CSC insertion > microtubule-interacting protein (CC) (1):
- Asa6G01054

Cell wall organisation > cellulose > cellulose synthase complex (CSC) > microtubule-dependent CSC insertion > regulatory protein (CSI) (2):
Asa2G01165, Asa4G01425

Cell wall organisation > cellulose > cellulose synthase complex (CSC) > microtubule-dependent CSC insertion > regulatory protein (CMU) (3):
- Asa0G03748
- Asa6G05889
- Asa7G00415

Cell wall organisation > cellulose > cellulose synthase complex (CSC) > microtubule-dependent CSC insertion > matrix polysaccharide-trafficking kinesin (FRA) (1):
Asa5G04155
